Malonyl-CoA biosynthesis in Sphingomonas montanisoli

Class: Lipid metabolism. Proteins placed by automatic annotation (unreviewed entries).

Sub-pathway: malonyl-CoA from acetyl-CoA
Step 1 of 1: biotin carboxylase (EC 6.3.4.14). Genes: accC (FYJ91_18870, A0A5D9C0X1)
  N(6)-biotinyl-L-lysyl-[protein] + hydrogencarbonate + ATP = N(6)-carboxybiotinyl-L-lysyl-[protein] + ADP + phosphate + H(+) [RHEA:13501]
Step 1 of 1: acetyl-CoA carboxytransferase (EC 2.1.3.15). Genes: accD (FYJ91_15330, A0A5D9C368), accA (FYJ91_10200, A0A5D9C937)
  N(6)-carboxybiotinyl-L-lysyl-[protein] + acetyl-CoA = N(6)-biotinyl-L-lysyl-[protein] + malonyl-CoA [RHEA:54728]
